Triacylglycerol biosynthesis in Kibdelosporangium aridum

Class: Glycerolipid metabolism. Proteins placed by automatic annotation (unreviewed entries).

Member: diacylglycerol O-acyltransferase (EC 2.3.1.20). Genes: SAMN05661093_02130 (A0A1W2CJB2), SAMN05661093_02228 (A0A1W2CKK0)
  an acyl-CoA + a 1,2-diacyl-sn-glycerol = a triacyl-sn-glycerol + CoA [RHEA:10868]
